L-methionine biosynthesis via de novo pathway in Alteromonas hispanica

Class: Amino-acid biosynthesis. Proteins placed by automatic annotation (unreviewed entries).

Sub-pathway: L-homoserine from L-aspartate
Step 1 of 3: aspartate kinase (EC 2.7.2.4). Genes: lysC (GTW09_09780, A0A6L9MUE4)
  L-aspartate + ATP = 4-phospho-L-aspartate + ADP [RHEA:23776]
Step 1 of 3: aspartate kinase (EC 2.7.2.4); homoserine dehydrogenase (EC 1.1.1.3). Genes: thrA (GTW09_12975, A0A6L9MVZ9)
  L-aspartate + ATP = 4-phospho-L-aspartate + ADP [RHEA:23776]
  L-homoserine + NAD(+) = L-aspartate 4-semialdehyde + NADH + H(+) [RHEA:15757]
  L-homoserine + NADP(+) = L-aspartate 4-semialdehyde + NADPH + H(+) [RHEA:15761]
Step 2 of 3: aspartate-semialdehyde dehydrogenase (EC 1.2.1.11). Genes: asd (GTW09_05110, A0A6L9MRQ5), asd (GTW09_16480, A0A6L9MY09)
  L-aspartate 4-semialdehyde + phosphate + NADP(+) = 4-phospho-L-aspartate + NADPH + H(+) [RHEA:24284]

Sub-pathway: O-succinyl-L-homoserine from L-homoserine
Step 1 of 1: homoserine O-succinyltransferase (EC 2.3.1.46). Genes: metA (GTW09_04080, A0A6L9MS53)
  L-homoserine + succinyl-CoA = O-succinyl-L-homoserine + CoA [RHEA:22008]
